# External stimuli response > pathogen > effector-triggered immunity (ETI) network > RIN4-RPM1 immune signalling > RIN4-protein kinase (RIPK)

Organism: Helianthus annuus
Source: MapMan bin assignment (PLAZA 5.0)

Genes assigned to this bin (3):
- HanXRQChr04g0126001
- HanXRQChr12g0354371
- HanXRQChr06g0178351

Identifier: 26.9.2.2.3
Parent bin: External stimuli response > pathogen > effector-triggered immunity (ETI) network > RIN4-RPM1 immune signalling
